Organism: Mus musculus
Source: Rat Genome Database disease ontology annotations
Evidence codes: ISO sequence orthology

Genes annotated directly (1):
- Hars2 (histidyl-tRNA synthetase 2): ISO from OMIM; ISO from ClinVar PMID:16199547

Disease: Perrault syndrome 2
A Perrault syndrome that is characterized by sensorineural deafness in both males and females that has material basis in compound heterozygous mutation in the HARS2 gene on chromosome 5q31.
Identifier: DOID:0061117
Synonyms: PRLTS2
Parent terms: is a Perrault syndrome
